# Alanine, aspartate and glutamate metabolism - Paenibacillus terrae
KEGG pathway pta00250
Organism: Paenibacillus terrae (Prokaryotes > Bacteria > Bacilli > Paenibacillus)
Derived from the reference map by orthology, which does not show that the pathway is active here.
Class: Metabolism > Amino acid metabolism

## Reactions
L-Glutamate <=> Ammonia + 2-Oxoglutarate. L-Glutamate + NADP+ + H2O <=> 2-Oxoglutarate + Ammonia + NADPH + H+ (R00248, EC 1.4.1.13, 1.4.1.4). Catalysed by glutamate dehydrogenase (NADP+): HPL003_26760; glutamate synthase (NADPH) large chain: HPL003_13840; glutamate synthase (NADPH) small chain: HPL003_20305.
L-Glutamine + 2-Oxoglutarate => L-Glutamate. 2 L-Glutamate + NADP+ <=> L-Glutamine + 2-Oxoglutarate + NADPH + H+ (R00114, EC 1.4.1.13). Catalysed by glutamate synthase (NADPH) large chain: HPL003_13840; glutamate synthase (NADPH) small chain: HPL003_20305.
L-Glutamate => L-Glutamine. ATP + L-Glutamate + Ammonia <=> ADP + Orthophosphate + L-Glutamine (R00253, EC 6.3.1.2). Catalysed by glutamine synthetase: HPL003_15735, HPL003_20055.
L-Glutamine => Ammonia + L-Glutamate. L-Glutamine + H2O <=> L-Glutamate + Ammonia (R00256, EC 3.5.1.2, 6.3.5.5). Catalysed by glutaminase: HPL003_20815; carbamoyl-phosphate synthase large subunit: HPL003_25055; carbamoyl-phosphate synthase small subunit: HPL003_25060; phosphoribosylformylglycinamidine synthase subunit PurQ / glutaminase: HPL003_11780.
L-Glutamine => Carbamoyl phosphate. 2 ATP + L-Glutamine + HCO3- + H2O <=> 2 ADP + Orthophosphate + L-Glutamate + Carbamoyl phosphate (R00575, EC 6.3.5.5). Catalysed by carbamoyl-phosphate synthase large subunit: HPL003_25055; carbamoyl-phosphate synthase small subunit: HPL003_25060.
2-Oxoglutaramate => 2-Oxoglutarate. 2-Oxoglutaramate + H2O <=> 2-Oxoglutarate + Ammonia (R00269, EC 3.5.1.3). Catalysed by omega-amidase: HPL003_23095.
L-Glutamine => D-Glucosamine 6-phosphate. L-Glutamine + D-Fructose 6-phosphate <=> L-Glutamate + D-Glucosamine 6-phosphate (R00768, EC 2.6.1.16). Catalysed by glutamine---fructose-6-phosphate transaminase (isomerizing): HPL003_03645.
L-Glutamine => 5-Phosphoribosylamine. 5-Phosphoribosylamine + Diphosphate + L-Glutamate <=> L-Glutamine + 5-Phospho-alpha-D-ribose 1-diphosphate + H2O (R01072, EC 2.4.2.14). Catalysed by amidophosphoribosyltransferase: HPL003_11790.
Pyruvate => L-Alanine. L-Alanine + NAD+ + H2O <=> Pyruvate + Ammonia + NADH + H+ (R00396, EC 1.4.1.1). Catalysed by alanine dehydrogenase: HPL003_13240.
2-Oxosuccinamate => Oxaloacetate. 2-Oxosuccinamate + H2O <=> Oxaloacetate + Ammonia (R00348, EC 3.5.1.3). Catalysed by omega-amidase: HPL003_23095.
L-Aspartate <=> Oxaloacetate. L-Aspartate + 2-Oxoglutarate <=> Oxaloacetate + L-Glutamate (R00355, EC 2.6.1.1). Catalysed by aspartate aminotransferase: HPL003_21790.
L-Aspartate => Oxaloacetate. L-Aspartate + H2O + Oxygen <=> Oxaloacetate + Ammonia + Hydrogen peroxide (R00357, EC 1.4.3.16). Catalysed by L-aspartate oxidase: HPL003_07780.
L-Asparagine => L-Aspartate. L-Asparagine + H2O <=> L-Aspartate + Ammonia (R00485, EC 3.5.1.1). Catalysed by L-asparaginase: HPL003_11735, HPL003_06490.
L-Aspartate => Fumarate. L-Aspartate <=> Fumarate + Ammonia (R00490, EC 4.3.1.1). Catalysed by aspartate ammonia-lyase: aspA (HPL003_21450), aspA (HPL003_23060), aspA (HPL003_26040).
L-Aspartate <=> D-Aspartate (R00491, EC 5.1.1.13). Catalysed by aspartate racemase: HPL003_21455.
L-Aspartate <=> L-Asparagine. ATP + L-Aspartate + L-Glutamine + H2O <=> AMP + Diphosphate + L-Asparagine + L-Glutamate (R00578, EC 6.3.5.4). Catalysed by asparagine synthase (glutamine-hydrolysing): HPL003_00580, HPL003_14060.
L-Aspartate => N6-(1,2-Dicarboxyethyl)-AMP. GTP + IMP + L-Aspartate <=> GDP + Orthophosphate + N6-(1,2-Dicarboxyethyl)-AMP (R01135, EC 6.3.4.4). Catalysed by adenylosuccinate synthase: HPL003_07315.
N6-(1,2-Dicarboxyethyl)-AMP => Fumarate. N6-(1,2-Dicarboxyethyl)-AMP <=> Fumarate + AMP (R01083, EC 4.3.2.2). Catalysed by adenylosuccinate lyase: HPL003_11765.
L-Aspartate => N-Carbamoyl-L-aspartate. Carbamoyl phosphate + L-Aspartate <=> Orthophosphate + N-Carbamoyl-L-aspartate (R01397, EC 2.1.3.2). Catalysed by aspartate carbamoyltransferase catalytic subunit: HPL003_25070.
L-Aspartate => N-(L-Arginino)succinate. ATP + L-Citrulline + L-Aspartate <=> AMP + Diphosphate + N-(L-Arginino)succinate (R01954, EC 6.3.4.5). Catalysed by argininosuccinate synthase: HPL003_04405.
N-(L-Arginino)succinate => Fumarate. N-(L-Arginino)succinate <=> Fumarate + L-Arginine (R01086, EC 4.3.2.1). Catalysed by argininosuccinate lyase: HPL003_04400.

## Compounds on the reference map, across all species
Ammonia; Pyruvate; L-Glutamate; 2-Oxoglutarate; Oxaloacetate; L-Alanine; Succinate; L-Aspartate; L-Glutamine; Fumarate; L-Asparagine; Citrate; Carbamoyl phosphate; Succinate semialdehyde; 4-Aminobutanoate; D-Glucosamine 6-phosphate; D-Aspartate; N-Carbamoyl-L-aspartate; 2-Oxoglutaramate; N-Acetyl-L-aspartate; 2-Oxosuccinamate; 5-Phosphoribosylamine; N-(L-Arginino)succinate; N6-(1,2-Dicarboxyethyl)-AMP; (S)-1-Pyrroline-5-carboxylate; N-Acetylaspartylglutamate; beta-Citryl-L-glutamate; N-Acetylaspartylglutamylglutamate

## Related pathways
Glycolysis / Gluconeogenesis; Citrate cycle (TCA cycle); Arginine biosynthesis; Purine metabolism; Pyrimidine metabolism; Glycine, serine and threonine metabolism; Monobactam biosynthesis; Lysine biosynthesis; Arginine and proline metabolism; Histidine metabolism; beta-Alanine metabolism; Cyanoamino acid metabolism; D-Amino acid metabolism; Glutathione metabolism; Amino sugar and nucleotide sugar metabolism; Pyruvate metabolism; Glyoxylate and dicarboxylate metabolism; Butanoate metabolism; C5-Branched dibasic acid metabolism; Nicotinate and nicotinamide metabolism; Pantothenate and CoA biosynthesis; Porphyrin metabolism; Nitrogen metabolism
